# beta-Alanine metabolism - Ctenopharyngodon idella (grass carp)
KEGG pathway cide00410
Organism: Ctenopharyngodon idella (grass carp) (Eukaryotes > Animals > Fishes > Cypriniformes)
Genes are placed on KEGG's reference pathway by orthology. The organism may not use every step.
Class: Metabolism > Metabolism of other amino acids

Pyrimidine degradation, uracil => beta-alanine, thymine => 3-aminoisobutanoate (module M00046, complete in this genome)
Step 1: Uracil <=> 5,6-Dihydrouracil. 5,6-Dihydrouracil + NADP+ <=> Uracil + NADPH + H+ (R00978, EC 1.3.1.2). Catalysed by dihydropyrimidine dehydrogenase (NADP+): 127495656, 127524791, dpyda.1 (127505764).
Step 2: 5,6-Dihydrouracil <=> 3-Ureidopropionate. 5,6-Dihydrouracil + H2O <=> 3-Ureidopropionate (R02269, EC 3.5.2.2). Catalysed by dihydropyrimidinase: dpys (127497410).
Step 3: 3-Ureidopropionate <=> beta-Alanine. 3-Ureidopropionate + H2O <=> beta-Alanine + CO2 + Ammonia (R00905, EC 3.5.1.6). Catalysed by beta-ureidopropionase: upb1 (127517400).
Step 4: New starting compound: Thymine => (R)-5,6-Dihydrothymine. (R)-5,6-Dihydrothymine + NADP+ <=> Thymine + NADPH + H+ (R01415, EC 1.3.1.2). Catalysed by dihydropyrimidine dehydrogenase (NADP+): 127495656, 127524791, dpyda.1.
Step 5: (R)-5,6-Dihydrothymine => (R)-3-Ureidoisobutyrate. (R)-5,6-Dihydrothymine + H2O <=> (R)-3-Ureidoisobutyrate (R03055, EC 3.5.2.2). Catalysed by dihydropyrimidinase: dpys.
Step 6: (R)-3-Ureidoisobutyrate => (R)-3-Amino-2-methylpropanoate. (R)-3-Ureidoisobutyrate + H2O <=> (R)-3-Amino-2-methylpropanoate + CO2 + Ammonia (R04666, EC 3.5.1.6). Catalysed by beta-ureidopropionase: upb1.

Malonate semialdehyde pathway, propanoyl-CoA => acetyl-CoA (module M00013, partly present)
Step 1: Propanoyl-CoA <=> Propenoyl-CoA. Electron-transferring flavoprotein + Propanoyl-CoA <=> Reduced electron-transferring flavoprotein + Propenoyl-CoA (R04432, EC 1.3.8.1). Catalysed by butyryl-CoA dehydrogenase: acads (127519711). Alternatively: Propanoyl-CoA + Oxygen <=> Propenoyl-CoA + Hydrogen peroxide (R12356, EC 1.3.3.6). Catalysed by acyl-CoA oxidase: acox3 (127516390), acox1 (127513804).
Step 2: Propenoyl-CoA <=> 3-Hydroxypropionyl-CoA. 3-Hydroxypropionyl-CoA <=> Propenoyl-CoA + H2O (R03045, EC 4.2.1.17). Catalysed by enoyl-CoA hydratase: echs1 (127525497); enoyl-CoA hydratase / 3-hydroxyacyl-CoA dehydrogenase / 3,2-trans-enoyl-CoA isomerase: ehhadh (127518238); enoyl-CoA hydratase / long-chain 3-hydroxyacyl-CoA dehydrogenase: hadhaa (127502128), hadhab (127498262).
Step 3: 3-Hydroxypropionyl-CoA <=> 3-Hydroxypropanoate. 3-Hydroxypropanoate + CoA <=> 3-Hydroxypropionyl-CoA + H2O (R03158, EC 3.1.2.4). Catalysed by 3-hydroxyisobutyryl-CoA hydrolase: hibch (127518637).
Step 4: 3-Hydroxypropanoate <=> 3-Oxopropanoate. Reaction R01608. No gene is listed for this step.
Step 5: 3-Oxopropanoate => Acetyl-CoA. 3-Oxopropanoate + CoA + NAD+ <=> Acetyl-CoA + CO2 + NADH + H+ (R00705, EC 1.2.1.18, 1.2.1.27). Catalysed by malonate-semialdehyde dehydrogenase (acetylating) / methylmalonate-semialdehyde dehydrogenase: aldh6a1 (127499224). Alternatively: 3-Oxopropanoate + CoA + NADP+ <=> Acetyl-CoA + CO2 + NADPH + H+ (R00706, EC 1.2.1.18). Catalysed by malonate-semialdehyde dehydrogenase (acetylating) / methylmalonate-semialdehyde dehydrogenase: aldh6a1.

Further reactions
* beta-Alanine <=> 3-Oxopropanoate. beta-Alanine + 2-Oxoglutarate <=> 3-Oxopropanoate + L-Glutamate (R00908, EC 2.6.1.19). Catalysed by 4-aminobutyrate aminotransferase / (S)-3-amino-2-methylpropionate transaminase: abat (127508545).
* Carnosine => beta-Alanine + L-Histidine. Carnosine + H2O <=> beta-Alanine + L-Histidine (R01166, EC 3.4.13.18). Catalysed by cytosolic nonspecific dipeptidase: cndp2 (127501285).
* L-Aspartate => beta-Alanine. L-Aspartate <=> beta-Alanine + CO2 (R00489, EC 4.1.1.11, 4.1.1.15). Catalysed by glutamate decarboxylase: gad1b (127514299), gad3 (127502152), gad1a (127519222), gad2 (127505692); sulfinoalanine decarboxylase / aspartate 1-decarboxylase: csad (127505440).
* Malonyl-CoA => Acetyl-CoA. Malonyl-CoA <=> Acetyl-CoA + CO2 (R00233, EC 4.1.1.9). Catalysed by malonyl-CoA decarboxylase: mlycd (127499350).
* Spermine => Spermidine + 3-Aminopropanal. Spermine + Oxygen + H2O <=> Spermidine + 3-Aminopropanal + Hydrogen peroxide (R09076, EC 1.5.3.16). Catalysed by spermine oxidase: paox1 (127516963), smox (127511153).
* 3-Aminopropanal => beta-Alanine. 3-Aminopropanal + NAD+ + H2O <=> beta-Alanine + NADH + H+ (R00904, EC 1.2.1.3, 1.2.1.5). Catalysed by aldehyde dehydrogenase (NAD+): aldh16a1 (127509212), aldh3a2a (127495878), aldh3a1 (127496133), aldh3a2b (127503156), 127513243; aldehyde dehydrogenase (NAD(P)+): aldh3b1 (127509335), aldh3b4 (127512769); aldehyde dehydrogenase family 9 member A1: aldh9a1b (127501951), aldh9a1a.1 (127517564); aldehyde dehydrogenase family 7 member A1: aldh7a1 (127520570).
* 4-Aminobutyraldehyde => 4-Aminobutanoate. 4-Aminobutyraldehyde + NAD+ + H2O <=> 4-Aminobutanoate + NADH + H+ (R02549, EC 1.2.1.3). Catalysed by aldehyde dehydrogenase (NAD+): aldh16a1, aldh3a2a, aldh3a1, aldh3a2b, 127513243; aldehyde dehydrogenase family 9 member A1: aldh9a1b, aldh9a1a.1; aldehyde dehydrogenase family 7 member A1: aldh7a1.
* 1,3-Diaminopropane => 3-Aminopropanal. 1,3-Diaminopropane + Oxygen + H2O <=> 3-Aminopropanal + Ammonia + Hydrogen peroxide (R03139, EC 1.4.3.21). Catalysed by primary-amine oxidase: aoc2 (127508384).

Compounds on the reference map, across all species
Acetyl-CoA; L-Aspartate; Malonyl-CoA; beta-Alanine; Propanoyl-CoA; Uracil; L-Histidine; 3-Oxopropanoate; Spermidine; 4-Aminobutanoate; Malonate; Carnosine; 5,6-Dihydrouracil; 4-Aminobutyraldehyde; Spermine; Propynoate; Pantothenate; Propenoyl-CoA; 1,3-Diaminopropane; 3-Hydroxypropanoate; N-Acetyl-beta-alanine; beta-Alanyl-N(pi)-methyl-L-histidine; beta-Alanyl-CoA; 3-Ureidopropionate; D-4'-Phosphopantothenate; Quinolinate; beta-Alanyl-L-arginine; beta-Alanyl-L-lysine; 3-Aminopropanal; 3-Hydroxypropionyl-CoA; beta-Nitropropanoate; 3-Aminopropiononitrile

Modules complete in this genome
* Pyrimidine degradation, uracil => beta-alanine, thymine => 3-aminoisobutanoate (M00046)

Related pathways
* Fatty acid biosynthesis; Pyrimidine metabolism; Alanine, aspartate and glutamate metabolism; Arginine and proline metabolism; Propanoate metabolism; Pantothenate and CoA biosynthesis
